A KEGG organism pathway
Organism: Bombilactobacillus bombi (Prokaryotes > Bacteria > Bacilli > Bombilactobacillus)
Projected from a reference pathway through KEGG orthologs, so not all of it need apply to this organism.

Reactions:
L-Aspartate => L-Asparagine. ATP + L-Aspartate + Ammonia <=> AMP + Diphosphate + L-Asparagine (R00483, EC 6.3.1.1). Catalysed by aspartate--ammonia ligase: DS830_07700.
L-Asparagine => L-Aspartate. L-Asparagine + H2O <=> L-Aspartate + Ammonia (R00485, EC 3.5.1.1). Catalysed by L-asparaginase: DS830_01060.

Compounds on the reference map, across all species:
Ammonia; Glycine; L-Aspartate; L-Serine; L-Phenylalanine; L-Tyrosine; L-Cysteine; L-Asparagine; L-Valine; Glutamate; L-Isoleucine; Formamide; Mandelonitrile; Prunasin; Hydrogen cyanide; Alanine; Linamarin; 3-Cyano-L-alanine; Acetone cyanohydrin; N-Hydroxy-L-tyrosine; (E)-2-Methylpropanal oxime; (S)-4-Hydroxymandelonitrile; (E)-4-Hydroxyphenylacetaldoxime; Dhurrin; 3-Aminopropiononitrile; gamma-Glutamyl-beta-cyanoalanine; alpha-Aminopropiononitrile; gamma-Amino-gamma-cyanobutanoate; gamma-Glutamyl-beta-aminopropiononitrile; Amygdalin; Lotaustralin; N,N-Dihydroxy-L-tyrosine; Phenylacetonitrile; (Z)-Phenylacetaldehyde oxime; (2R)-2-Hydroxy-2-methylbutanenitrile; (E)-2-Methylbutanal oxime; N-Hydroxy-L-phenylalanine; (E)-Phenylacetaldoxime; N,N-Dihydroxy-L-phenylalanine; N-Hydroxy-L-isoleucine; N,N-Dihydroxy-L-isoleucine; (Z)-2-Methylbutanal oxime; N-Hydroxy-L-valine; N,N-Dihydroxy-L-valine; (Z)-2-Methylpropanal oxime

Name of this pathway: Cyanoamino acid metabolism - Bombilactobacillus bombi
KEGG pathway lbm00460
Class: Metabolism > Metabolism of other amino acids

Related pathways:
Alanine, aspartate and glutamate metabolism; Glycine, serine and threonine metabolism; Cysteine and methionine metabolism; Valine, leucine and isoleucine biosynthesis; Tyrosine metabolism; Selenocompound metabolism; D-Amino acid metabolism; Glutathione metabolism
